A KEGG organism pathway
Organism: Streptomyces albus (Prokaryotes > Bacteria > Actinomycetota > Streptomyces)
Derived from the reference map by orthology, which does not show that the pathway is active here.

## Reactions
* 1-Acyl-sn-glycerol 3-phosphate => Phosphatidate. Phosphatidate + CoA <=> 1-Acyl-sn-glycerol 3-phosphate + Acyl-CoA (R02241, EC 2.3.1.51). Catalysed by 1-acyl-sn-glycerol-3-phosphate acyltransferase: SLNWT_5760, SLNWT_6120, SLNWT_6362, SLNWT_7256.
* sn-Glycerol 3-phosphate => Glycerol. sn-Glycerol 3-phosphate + H2O <=> Glycerol + Orthophosphate (R00841, EC 3.1.3.21). Catalysed by glycerol-1-phosphatase: SLNWT_6091.
* Glycerol => sn-Glycerol 3-phosphate. ATP + Glycerol <=> ADP + sn-Glycerol 3-phosphate (R00847, EC 2.7.1.30). Catalysed by glycerol kinase: SLNWT_6241.
* 1,2-Diacyl-sn-glycerol => Phosphatidate. ATP + 1,2-Diacyl-sn-glycerol <=> ADP + Phosphatidate (R02240, EC 2.7.1.107). Catalysed by diacylglycerol kinase (ATP): SLNWT_6272, SLNWT_6348.
* Digalactosyl-diacylglycerol => 1,2-Diacyl-3-beta-D-galactosyl-sn-glycerol. Digalactosyl-diacylglycerol + H2O <=> 1,2-Diacyl-3-beta-D-galactosyl-sn-glycerol + D-Galactose (R04470, EC 3.2.1.22). Catalysed by alpha-galactosidase: SLNWT_4309, SLNWT_4446.
* Glycerone => Glycerone phosphate. Phosphoenolpyruvate + Glycerone <=> Pyruvate + Glycerone phosphate (R01012, EC 2.7.1.121). Catalysed by phosphoenolpyruvate---glycerone phosphotransferase subunit DhaK: SLNWT_0162, SLNWT_0320; phosphoenolpyruvate---glycerone phosphotransferase subunit DhaL: SLNWT_0163, SLNWT_0321; phosphoenolpyruvate---glycerone phosphotransferase subunit DhaM: SLNWT_0322.
* D-Glyceraldehyde <=> D-Glycerate. D-Glyceraldehyde + NAD+ + H2O <=> D-Glycerate + NADH + H+ (R01752, EC 1.2.1.3). Catalysed by aldehyde dehydrogenase (NAD+): SLNWT_0047, SLNWT_2924, SLNWT_4834, SLNWT_6185, SLNWT_6891.
* D-Glycerate => 2-Phospho-D-glycerate. D-Glycerate + ATP <=> 2-Phospho-D-glycerate + ADP (R08572, EC 2.7.1.165). Catalysed by glycerate 2-kinase: SLNWT_0471.
* Glycerol <=> D-Glyceraldehyde. Glycerol + NADP+ <=> D-Glyceraldehyde + NADPH + H+ (R01041, EC 1.1.1.2). Catalysed by alcohol dehydrogenase (NADP+): SLNWT_4867, SLNWT_6295.

## Compounds on the reference map, across all species
UDP-glucose; Acyl-CoA; sn-Glycerol 3-phosphate; D-Glucose 1-phosphate; Glycerone phosphate; Glycerol; Fatty acid; Acyl-[acyl-carrier protein]; Glycerone; 3-Phospho-D-glycerate; D-Glycerate; Phosphatidate; Triacylglycerol; D-Glyceraldehyde; 2-Phospho-D-glycerate; 1,2-Diacyl-sn-glycerol; 1-Acyl-sn-glycerol 3-phosphate; 3-Hydroxypropanal; 1-Acylglycerol; Acyl phosphate; Propane-1,3-diol; 1,2-Diacyl-3-beta-D-galactosyl-sn-glycerol; 3-D-Glucosyl-1,2-diacylglycerol; 2-Acyl-3-O-(beta-D-galactosyl)-sn-glycerol; 1,2-Diacyl-3-[3-(alpha-D-N-acetylneuraminyl)-beta-D-galactosyl]-sn-glycerol; 3-beta-D-Galactosyl-sn-glycerol; Digalactosyl-diacylglycerol; Acyl1-monogalactosyl-diacylglycerol; Diglucosyldiacylglycerol; Glycerophosphoglycoglycerolipid; Lipoteichoic acid; 1,2-Diacyl-3-alpha-D-glucosyl-sn-glycerol; alpha-Kojibiosyldiacylglycerol; UDP-6-sulfoquinovose; Sulfoquinovosyldiacylglycerol; Glycerophosphoglycoglycerolipid; Lipoteichoic acid; 1,2-Diacyl-3-O-[beta-D-galactosyl-(1->6)-beta-D-galactosyl]-sn-glycerol

The pathway described above: Glycerolipid metabolism - Streptomyces albus
KEGG pathway sals00561
Class: Metabolism > Lipid metabolism

## Related pathways
* Glycolysis / Gluconeogenesis; Fatty acid degradation; Glycerophospholipid metabolism
